MapMan bin: Multi-process regulation > SnRK1-kinase regulatory system > SnRK1-interacting factor (FLZ)
Species: Chenopodium quinoa
Database: MapMan bin assignment (PLAZA 5.0)
Identifier: 27.3.3
Parent bin: Multi-process regulation > SnRK1-kinase regulatory system

Genes assigned to this bin (9):
- AUR62018800
- AUR62032389
- LOC110720471 (uncharacterized LOC110720471)
- AUR62034354
- LOC110732450 (M-phase inducer phosphatase-like)
- LOC110688029 (uncharacterized LOC110688029)
- LOC110721570 (uncharacterized LOC110721570)
- AUR62024826
- AUR62022355
